RNA biosynthesis > RNA polymerase II-dependent transcription > transcription initiation > TFIIa basal transcription factor heterodimer
Solanum lycopersicum, MapMan bin assignment (MapMan store resource 539)

Identifier: 15.3.3.1
Parent bin: RNA biosynthesis > RNA polymerase II-dependent transcription > transcription initiation
Child terms with annotated genes: RNA biosynthesis > RNA polymerase II-dependent transcription > transcription initiation > TFIIa basal transcription factor heterodimer > large subunit (1); RNA biosynthesis > RNA polymerase II-dependent transcription > transcription initiation > TFIIa basal transcription factor heterodimer > small subunit (1)

RNA biosynthesis > RNA polymerase II-dependent transcription > transcription initiation > TFIIa basal transcription factor heterodimer > large subunit (1):
LOC101244295

RNA biosynthesis > RNA polymerase II-dependent transcription > transcription initiation > TFIIa basal transcription factor heterodimer > small subunit (1):
LOC101250286
